AGORA2 Bifidobacterium longum ERR2230120: Peptide metabolism
Organism: Bifidobacterium longum ERR2230120
18 reactions and 3 genes.

reaction | equation | compartment | EC | gene rule | PMID
Hydrolysis of L-alanyl-L-aspartate | L-alanyl-L-aspartate + Water <=> L-alanine + L-aspartate | cytosol | 3.4.11.23 | ERR2230120.contigs.RAST.CDS.1491 or ERR2230120.contigs.RAST.CDS.1426 or ERR2230120.contigs.RAST.CDS.1373 or ERR2230120.contigs.RAST.CDS.1373 | -
Hydrolysis of L-alanyl-L-glutamine | L-alanyl-L-glutamine + Water <=> L-alanine + L-glutamine | cytosol | 3.4.11.23 | ERR2230120.contigs.RAST.CDS.1491 or ERR2230120.contigs.RAST.CDS.1426 or ERR2230120.contigs.RAST.CDS.1373 or ERR2230120.contigs.RAST.CDS.1373 | -
Hydrolysis of L-alanyl-L-glutamate | L-alanyl-L-glutamate + Water <=> L-alanine + L-glutamate | cytosol | 3.4.11.23 | ERR2230120.contigs.RAST.CDS.1491 or ERR2230120.contigs.RAST.CDS.1426 or ERR2230120.contigs.RAST.CDS.1373 or ERR2230120.contigs.RAST.CDS.1373 | -
Hydrolysis of L-alanylglycine | L-alanylglycine + Water <=> L-alanine + Glycine | cytosol | 3.4.11.23 | ERR2230120.contigs.RAST.CDS.1491 or ERR2230120.contigs.RAST.CDS.1426 or ERR2230120.contigs.RAST.CDS.1373 or ERR2230120.contigs.RAST.CDS.1373 | -
Hydrolysis of L-alanyl-L-histidine | L-alanyl-L-histidine + Water <=> L-alanine + L-histidine | cytosol | 3.4.11.23 | ERR2230120.contigs.RAST.CDS.1491 or ERR2230120.contigs.RAST.CDS.1426 or ERR2230120.contigs.RAST.CDS.1373 or ERR2230120.contigs.RAST.CDS.1373 | -
Hydrolysis of L-alanyl-L-leucine | L-alanyl-L-leucine + Water <=> L-alanine + L-leucine | cytosol | 3.4.11.23 | ERR2230120.contigs.RAST.CDS.1491 or ERR2230120.contigs.RAST.CDS.1426 or ERR2230120.contigs.RAST.CDS.1373 or ERR2230120.contigs.RAST.CDS.1373 | -
Hydrolysis of L-alanyl-L-threonine | L-alanyl-L-threonine + Water <=> L-alanine + L-threonine | cytosol | 3.4.11.23 | ERR2230120.contigs.RAST.CDS.1491 or ERR2230120.contigs.RAST.CDS.1426 or ERR2230120.contigs.RAST.CDS.1373 or ERR2230120.contigs.RAST.CDS.1373 | -
Hydrolysis of L-methionyl-L-alanine | Water + L-methionyl-L-alanine <=> L-alanine + L-methionine | cytosol | 3.4.11.23 | ERR2230120.contigs.RAST.CDS.1491 or ERR2230120.contigs.RAST.CDS.1426 or ERR2230120.contigs.RAST.CDS.1373 or ERR2230120.contigs.RAST.CDS.1373 | -
Hydrolysis of Glycyl-L-methionine | Glycyl-L-methionine + Water <=> Glycine + L-methionine | cytosol | 3.4.11.23 | ERR2230120.contigs.RAST.CDS.1491 or ERR2230120.contigs.RAST.CDS.1426 or ERR2230120.contigs.RAST.CDS.1373 or ERR2230120.contigs.RAST.CDS.1373 | -
Hydrolysis of Glycyl-L-asparagine | Glycyl-L-asparagine + Water <=> L-asparagine + Glycine | cytosol | 3.4.11.23 | ERR2230120.contigs.RAST.CDS.1491 or ERR2230120.contigs.RAST.CDS.1426 or ERR2230120.contigs.RAST.CDS.1373 or ERR2230120.contigs.RAST.CDS.1373 | -
Hydrolysis of Glycyl-L-aspartate | Glycyl-L-aspartate + Water <=> L-aspartate + Glycine | cytosol | 3.4.11.23 | ERR2230120.contigs.RAST.CDS.1491 or ERR2230120.contigs.RAST.CDS.1426 or ERR2230120.contigs.RAST.CDS.1373 or ERR2230120.contigs.RAST.CDS.1373 | -
Hydrolysis of Glycyl-L-glutamine | Glycyl-L-glutamine + Water <=> L-glutamine + Glycine | cytosol | 3.4.11.23 | ERR2230120.contigs.RAST.CDS.1491 or ERR2230120.contigs.RAST.CDS.1426 or ERR2230120.contigs.RAST.CDS.1373 or ERR2230120.contigs.RAST.CDS.1373 | -
Hydrolysis of Glycyl-L-glutamate | Glycyl-L-glutamate + Water <=> L-glutamate + Glycine | cytosol | 3.4.11.23 | ERR2230120.contigs.RAST.CDS.1491 or ERR2230120.contigs.RAST.CDS.1426 or ERR2230120.contigs.RAST.CDS.1373 or ERR2230120.contigs.RAST.CDS.1373 | -
Hydrolysis of Glycylleucine | Glycylleucine + Water <=> Glycine + L-leucine | cytosol | 3.4.11.2 | ERR2230120.contigs.RAST.CDS.1491 or ERR2230120.contigs.RAST.CDS.1426 or ERR2230120.contigs.RAST.CDS.1373 or ERR2230120.contigs.RAST.CDS.1373 | -
Hydrolysis of Glycylphenylalanine | Glycylphenylalanine + Water <=> Glycine + L-phenylalanine | cytosol | 3.4.11.2 | ERR2230120.contigs.RAST.CDS.1491 or ERR2230120.contigs.RAST.CDS.1426 or ERR2230120.contigs.RAST.CDS.1373 or ERR2230120.contigs.RAST.CDS.1373 | -
Hydrolysis of Prolylglycine | Glycylproline + Water <=> Glycine + L-proline | cytosol | 3.4.13.18 | ERR2230120.contigs.RAST.CDS.1491 or ERR2230120.contigs.RAST.CDS.1426 or ERR2230120.contigs.RAST.CDS.1373 or ERR2230120.contigs.RAST.CDS.1373 | -
Hydrolysis of Glycyl-L-tyrosine | Glycyl-L-tyrosine + Water <=> Glycine + L-tyrosine | cytosol | 3.4.11.23 | ERR2230120.contigs.RAST.CDS.1491 or ERR2230120.contigs.RAST.CDS.1426 or ERR2230120.contigs.RAST.CDS.1373 or ERR2230120.contigs.RAST.CDS.1373 | -
Gly-Cys aminopeptidase | Gly-Cys + Water => L-cysteine + Glycine | cytosol | - | ERR2230120.contigs.RAST.CDS.1491 or ERR2230120.contigs.RAST.CDS.1426 or ERR2230120.contigs.RAST.CDS.1373 or ERR2230120.contigs.RAST.CDS.1373 | -